Nitrate reduction (assimilation) in Roseateles puraquae

Class: Nitrogen metabolism. Proteins placed by automatic annotation (unreviewed entries).

Other members. Genes: CDO81_15045 (A0A254N710)
